One subsystem of AGORA2 Lactobacillus panis DSM 6035, a genome-scale metabolic model of Lactobacillus panis DSM 6035, version 2.01: 10 reactions and 7 genes.
Reactions are grouped by the subsystem they have in other AGORA2 strains.

1. dihydrofolate synthase, EC 6.3.2.12
   ATP + Dihydropteroate + L-glutamate -> ADP + 7,8-Dihydrofolate + H+ + phosphate  (cytoplasm)
   Genes: FD32_RS05480 and FD32_RS05480

2. dihydrofolate reductase, EC 1.5.1.3
   7,8-Dihydrofolate + NADP+ <-> Folate + NADPH  (cytoplasm)
   Genes: FD32_RS08795

3. Dihydrofolate Reductase, EC 1.5.1.3
   7,8-Dihydrofolate + H+ + NADPH <-> NADP+ + 5,6,7,8-Tetrahydrofolate  (cytoplasm)
   Genes: FD32_RS08795

4. TetrahydrofolateL-glutamate gamma-ligase (ADP-forming), EC 6.3.2.17
   ATP + L-glutamate + 5,6,7,8-Tetrahydrofolate -> ADP + H+ + phosphate + Tetrahydrofolyl-[Glu](2)  (cytoplasm)
   Genes: FD32_RS05480 and FD32_RS05480

5. Formate-Tetrahydrofolate Ligase, EC 6.3.2.17
   ATP + Formate + 5,6,7,8-Tetrahydrofolate -> 10-Formyltetrahydrofolate + ADP + phosphate  (cytoplasm)
   Genes: FD32_RS00520

6. Folylpolyglutamate Synthetase (10Fthf), EC 6.3.2.17
   10-Formyltetrahydrofolate + ATP + 4 L-glutamate -> 10-formyltetrahydrofolate-[Glu](5) + ADP + 3 H2O + H+ + phosphate  (cytoplasm)
   Genes: FD32_RS05480 and FD32_RS05480

7. Methenyltetrahydrofolate Cyclohydrolase, EC 3.5.4.9
   H2O + 5,10-Methenyltetrahydrofolate <-> 10-Formyltetrahydrofolate + H+  (cytoplasm)
   Genes: FD32_RS00520 or ((FD32_RS08085 or FD32_RS01045) and (FD32_RS01045 or FD32_RS08085))

8. 5-Formethyltetrahydrofolate Cyclo-Ligase, EC 6.3.3.2
   5-formyltetrahydrofolate(2-) + ATP -> ADP + 5,10-Methenyltetrahydrofolate + phosphate  (cytoplasm)
   Genes: FD32_RS09185

9. Methylenetetrahydrofolate Dehydrogenase (NADP), EC 1.5.1.5
   5,10-Methylenetetrahydrofolate + NADP+ <-> 5,10-Methenyltetrahydrofolate + NADPH  (cytoplasm)
   Genes: (FD32_RS01045 or FD32_RS08085) and (FD32_RS01045 or FD32_RS08085)

10. methylenetetrahydrofolate reductase NADPH2, EC 1.5.1.20
   5-Methyltetrahydrofolate + NADP+ <-> 2 H+ + 5,10-Methylenetetrahydrofolate + NADPH  (cytoplasm)
   Genes: FD32_RS08090

Genes: FD32_RS08795, FD32_RS05480, FD32_RS09185, FD32_RS00520, FD32_RS08090, FD32_RS08085, FD32_RS01045

Subsystem: Folate metabolism